Organism: Silvibacterium dinghuense. Proteins placed by automatic annotation (unreviewed entries).

Sub-pathway: FAD from FMN
Step 1 of 1: FAD synthase (EC 2.7.7.2); riboflavin kinase (EC 2.7.1.26). Genes: ribF (ESZ00_14785, A0A4Q1SBI4)
  FMN + ATP + H(+) = FAD + diphosphate [RHEA:17237]
  riboflavin + ATP = FMN + ADP + H(+) [RHEA:14357]

Pathway: FAD biosynthesis (cofactor biosynthesis) in Silvibacterium dinghuense.
